Regulon: evm.TU.supercontig_84.59 targets (part 2 of 2)
Species: Carica papaya
Database: PlantRegMap
Method: promoter scan with the factor's binding motif, no further support

Genes with the motif in their promoter, continued:
evm.TU.supercontig_28.146, evm.TU.supercontig_28.159, evm.TU.supercontig_28.161, evm.TU.supercontig_28.62, evm.TU.supercontig_28.91, evm.TU.supercontig_287.4, evm.TU.supercontig_287.7, evm.TU.supercontig_29.127, evm.TU.supercontig_29.134, evm.TU.supercontig_29.160, evm.TU.supercontig_29.172, evm.TU.supercontig_29.174, evm.TU.supercontig_29.30, evm.TU.supercontig_29.67, evm.TU.supercontig_29.81, evm.TU.supercontig_29.9, evm.TU.supercontig_2949.1, evm.TU.supercontig_3.103, evm.TU.supercontig_3.13, evm.TU.supercontig_3.144, evm.TU.supercontig_3.159, evm.TU.supercontig_3.184, evm.TU.supercontig_3.195, evm.TU.supercontig_3.197, evm.TU.supercontig_3.213,
evm.TU.supercontig_3.242, evm.TU.supercontig_3.243, evm.TU.supercontig_3.266, evm.TU.supercontig_3.310, evm.TU.supercontig_3.317, evm.TU.supercontig_3.337, evm.TU.supercontig_3.35, evm.TU.supercontig_3.353, evm.TU.supercontig_3.398, evm.TU.supercontig_3.453, evm.TU.supercontig_3.466, evm.TU.supercontig_3.494, evm.TU.supercontig_3.513, evm.TU.supercontig_3.57, evm.TU.supercontig_3.75, evm.TU.supercontig_30.126, evm.TU.supercontig_30.131, evm.TU.supercontig_30.133, evm.TU.supercontig_30.22, evm.TU.supercontig_30.30, evm.TU.supercontig_30.48, evm.TU.supercontig_30.51, evm.TU.supercontig_30.69, evm.TU.supercontig_30.75, evm.TU.supercontig_30.87,
evm.TU.supercontig_30.89, evm.TU.supercontig_30.98, evm.TU.supercontig_301.4, evm.TU.supercontig_3068.1, evm.TU.supercontig_31.10, evm.TU.supercontig_31.107, evm.TU.supercontig_31.19, evm.TU.supercontig_31.52, evm.TU.supercontig_311.11, evm.TU.supercontig_314.1, evm.TU.supercontig_318.2, evm.TU.supercontig_319.1, evm.TU.supercontig_32.107, evm.TU.supercontig_32.120, evm.TU.supercontig_32.133, evm.TU.supercontig_32.134, evm.TU.supercontig_32.156, evm.TU.supercontig_32.25, evm.TU.supercontig_32.73, evm.TU.supercontig_324.2, evm.TU.supercontig_327.1, evm.TU.supercontig_33.13, evm.TU.supercontig_33.196, evm.TU.supercontig_33.79, evm.TU.supercontig_331.6,
evm.TU.supercontig_336.1, evm.TU.supercontig_336.2, evm.TU.supercontig_34.132, evm.TU.supercontig_34.146, evm.TU.supercontig_34.147, evm.TU.supercontig_34.151, evm.TU.supercontig_34.181, evm.TU.supercontig_34.189, evm.TU.supercontig_34.74, evm.TU.supercontig_34.75, evm.TU.supercontig_34.97, evm.TU.supercontig_34.98, evm.TU.supercontig_340.1, evm.TU.supercontig_343.4, evm.TU.supercontig_344.2, evm.TU.supercontig_35.15, evm.TU.supercontig_35.25, evm.TU.supercontig_35.64, evm.TU.supercontig_35.80, evm.TU.supercontig_36.106, evm.TU.supercontig_36.133, evm.TU.supercontig_36.140, evm.TU.supercontig_36.142, evm.TU.supercontig_36.160, evm.TU.supercontig_36.32,
evm.TU.supercontig_36.57, evm.TU.supercontig_36.82, evm.TU.supercontig_360.6, evm.TU.supercontig_366.2, evm.TU.supercontig_367.5, evm.TU.supercontig_369.4, evm.TU.supercontig_369.6, evm.TU.supercontig_37.102, evm.TU.supercontig_37.103, evm.TU.supercontig_37.109, evm.TU.supercontig_37.113, evm.TU.supercontig_37.140, evm.TU.supercontig_37.141, evm.TU.supercontig_37.161, evm.TU.supercontig_37.170, evm.TU.supercontig_37.18, evm.TU.supercontig_37.186, evm.TU.supercontig_37.28, evm.TU.supercontig_37.7, evm.TU.supercontig_37.80, evm.TU.supercontig_37.82, evm.TU.supercontig_37.83, evm.TU.supercontig_37.98, evm.TU.supercontig_371.3, evm.TU.supercontig_378.2,
evm.TU.supercontig_38.54, evm.TU.supercontig_38.89, evm.TU.supercontig_383.2, evm.TU.supercontig_39.104, evm.TU.supercontig_39.16, evm.TU.supercontig_39.55, evm.TU.supercontig_39.56, evm.TU.supercontig_39.58, evm.TU.supercontig_39.88, evm.TU.supercontig_39.9, evm.TU.supercontig_39.92, evm.TU.supercontig_390.9, evm.TU.supercontig_3902.1, evm.TU.supercontig_391.1, evm.TU.supercontig_3940.1, evm.TU.supercontig_4.123, evm.TU.supercontig_4.133, evm.TU.supercontig_4.141, evm.TU.supercontig_4.15, evm.TU.supercontig_4.179, evm.TU.supercontig_4.213, evm.TU.supercontig_4.214, evm.TU.supercontig_4.216, evm.TU.supercontig_4.224, evm.TU.supercontig_4.31,
evm.TU.supercontig_4.60, evm.TU.supercontig_4.92, evm.TU.supercontig_40.21, evm.TU.supercontig_40.3, evm.TU.supercontig_40.5, evm.TU.supercontig_40.80, evm.TU.supercontig_40.87, evm.TU.supercontig_40.97, evm.TU.supercontig_41.18, evm.TU.supercontig_41.19, evm.TU.supercontig_41.3, evm.TU.supercontig_41.32, evm.TU.supercontig_41.51, evm.TU.supercontig_41.83, evm.TU.supercontig_411.1, evm.TU.supercontig_414.3, evm.TU.supercontig_415.3, evm.TU.supercontig_418.3, evm.TU.supercontig_418.7, evm.TU.supercontig_42.130, evm.TU.supercontig_42.133, evm.TU.supercontig_42.135, evm.TU.supercontig_42.151, evm.TU.supercontig_42.16, evm.TU.supercontig_42.23,
evm.TU.supercontig_42.30, evm.TU.supercontig_42.34, evm.TU.supercontig_42.52, evm.TU.supercontig_42.61, evm.TU.supercontig_42.78, evm.TU.supercontig_42.89, evm.TU.supercontig_423.5, evm.TU.supercontig_425.3, evm.TU.supercontig_426.2, evm.TU.supercontig_428.1, evm.TU.supercontig_43.137, evm.TU.supercontig_43.153, evm.TU.supercontig_43.22, evm.TU.supercontig_43.23, evm.TU.supercontig_43.35, evm.TU.supercontig_43.83, evm.TU.supercontig_44.134, evm.TU.supercontig_44.138, evm.TU.supercontig_44.142, evm.TU.supercontig_44.19, evm.TU.supercontig_44.40, evm.TU.supercontig_44.50, evm.TU.supercontig_44.53, evm.TU.supercontig_44.76, evm.TU.supercontig_44.95,
evm.TU.supercontig_442.3, evm.TU.supercontig_445.4, evm.TU.supercontig_45.49, evm.TU.supercontig_452.3, evm.TU.supercontig_453.1, evm.TU.supercontig_46.117, evm.TU.supercontig_46.165, evm.TU.supercontig_46.26, evm.TU.supercontig_46.45, evm.TU.supercontig_46.61, evm.TU.supercontig_47.13, evm.TU.supercontig_47.44, evm.TU.supercontig_471.4, evm.TU.supercontig_478.1, evm.TU.supercontig_479.1, evm.TU.supercontig_48.10, evm.TU.supercontig_48.106, evm.TU.supercontig_48.139, evm.TU.supercontig_48.143, evm.TU.supercontig_48.174, evm.TU.supercontig_48.185, evm.TU.supercontig_48.201, evm.TU.supercontig_48.223, evm.TU.supercontig_48.224, evm.TU.supercontig_48.228,
evm.TU.supercontig_48.23, evm.TU.supercontig_48.31, evm.TU.supercontig_48.45, evm.TU.supercontig_48.62, evm.TU.supercontig_48.75, evm.TU.supercontig_489.2, evm.TU.supercontig_489.4, evm.TU.supercontig_49.102, evm.TU.supercontig_49.103, evm.TU.supercontig_49.121, evm.TU.supercontig_49.147, evm.TU.supercontig_49.152, evm.TU.supercontig_49.18, evm.TU.supercontig_49.33, evm.TU.supercontig_49.49, evm.TU.supercontig_49.67, evm.TU.supercontig_49.68, evm.TU.supercontig_5.114, evm.TU.supercontig_5.129, evm.TU.supercontig_5.227, evm.TU.supercontig_5.239, evm.TU.supercontig_5.274, evm.TU.supercontig_5.278, evm.TU.supercontig_5.280, evm.TU.supercontig_5.297,
evm.TU.supercontig_5.334, evm.TU.supercontig_5.336, evm.TU.supercontig_5.342, evm.TU.supercontig_5.63, evm.TU.supercontig_5.87, evm.TU.supercontig_50.126, evm.TU.supercontig_50.136, evm.TU.supercontig_50.172, evm.TU.supercontig_50.47, evm.TU.supercontig_50.89, evm.TU.supercontig_504.5, evm.TU.supercontig_51.104, evm.TU.supercontig_51.106, evm.TU.supercontig_51.160, evm.TU.supercontig_51.23, evm.TU.supercontig_51.4, evm.TU.supercontig_51.80, evm.TU.supercontig_51.93, evm.TU.supercontig_5185.1, evm.TU.supercontig_5185.2, evm.TU.supercontig_52.104, evm.TU.supercontig_52.108, evm.TU.supercontig_52.11, evm.TU.supercontig_52.116, evm.TU.supercontig_52.17,
evm.TU.supercontig_52.3, evm.TU.supercontig_52.79, evm.TU.supercontig_524.3, evm.TU.supercontig_53.133, evm.TU.supercontig_53.160, evm.TU.supercontig_53.22, evm.TU.supercontig_53.71, evm.TU.supercontig_53.82, evm.TU.supercontig_530.3, evm.TU.supercontig_532.1, evm.TU.supercontig_54.20, evm.TU.supercontig_54.40, evm.TU.supercontig_54.42, evm.TU.supercontig_54.50, evm.TU.supercontig_54.65, evm.TU.supercontig_54.70, evm.TU.supercontig_54.82, evm.TU.supercontig_54.88, evm.TU.supercontig_541.5, evm.TU.supercontig_541.6, evm.TU.supercontig_55.1, evm.TU.supercontig_55.102, evm.TU.supercontig_55.103, evm.TU.supercontig_55.130, evm.TU.supercontig_55.144,
evm.TU.supercontig_55.166, evm.TU.supercontig_55.185, evm.TU.supercontig_55.57, evm.TU.supercontig_55.83, evm.TU.supercontig_56.1, evm.TU.supercontig_56.108, evm.TU.supercontig_56.114, evm.TU.supercontig_56.117, evm.TU.supercontig_56.17, evm.TU.supercontig_56.90, evm.TU.supercontig_57.33, evm.TU.supercontig_57.75, evm.TU.supercontig_58.106, evm.TU.supercontig_58.123, evm.TU.supercontig_58.14, evm.TU.supercontig_58.30, evm.TU.supercontig_58.37, evm.TU.supercontig_58.68, evm.TU.supercontig_58.85, evm.TU.supercontig_589.1, evm.TU.supercontig_59.132, evm.TU.supercontig_59.2, evm.TU.supercontig_59.42, evm.TU.supercontig_59.43, evm.TU.supercontig_59.73,
evm.TU.supercontig_59.8, evm.TU.supercontig_590.1, evm.TU.supercontig_6.120, evm.TU.supercontig_6.121, evm.TU.supercontig_6.154, evm.TU.supercontig_6.174, evm.TU.supercontig_6.206, evm.TU.supercontig_6.213, evm.TU.supercontig_6.219, evm.TU.supercontig_6.252, evm.TU.supercontig_6.254, evm.TU.supercontig_6.297, evm.TU.supercontig_6.305, evm.TU.supercontig_6.330, evm.TU.supercontig_6.331, evm.TU.supercontig_6.35, evm.TU.supercontig_6.350, evm.TU.supercontig_6.368, evm.TU.supercontig_6.37, evm.TU.supercontig_6.402, evm.TU.supercontig_6.41, evm.TU.supercontig_6.64, evm.TU.supercontig_6.69, evm.TU.supercontig_6.74, evm.TU.supercontig_60.34,
evm.TU.supercontig_60.63, evm.TU.supercontig_60.74, evm.TU.supercontig_60.76, evm.TU.supercontig_60.80, evm.TU.supercontig_60.92, evm.TU.supercontig_61.38, evm.TU.supercontig_62.122, evm.TU.supercontig_62.143, evm.TU.supercontig_62.17, evm.TU.supercontig_62.26, evm.TU.supercontig_62.45, evm.TU.supercontig_631.3, evm.TU.supercontig_634.1, evm.TU.supercontig_64.108, evm.TU.supercontig_64.109, evm.TU.supercontig_64.71, evm.TU.supercontig_64.77, evm.TU.supercontig_64.87, evm.TU.supercontig_65.12, evm.TU.supercontig_65.128, evm.TU.supercontig_65.131, evm.TU.supercontig_65.156, evm.TU.supercontig_65.157, evm.TU.supercontig_65.160, evm.TU.supercontig_65.18,
evm.TU.supercontig_65.19, evm.TU.supercontig_65.46, evm.TU.supercontig_65.80, evm.TU.supercontig_65.9, evm.TU.supercontig_65.94, evm.TU.supercontig_659.4, evm.TU.supercontig_66.110, evm.TU.supercontig_66.111, evm.TU.supercontig_66.118, evm.TU.supercontig_66.49, evm.TU.supercontig_66.72, evm.TU.supercontig_67.13, evm.TU.supercontig_67.9, evm.TU.supercontig_68.42, evm.TU.supercontig_682.5, evm.TU.supercontig_688.3, evm.TU.supercontig_69.18, evm.TU.supercontig_69.7, evm.TU.supercontig_7.11, evm.TU.supercontig_7.125, evm.TU.supercontig_7.126, evm.TU.supercontig_7.143, evm.TU.supercontig_7.165, evm.TU.supercontig_7.168, evm.TU.supercontig_7.178,
evm.TU.supercontig_7.207, evm.TU.supercontig_7.211, evm.TU.supercontig_7.240, evm.TU.supercontig_7.251, evm.TU.supercontig_7.267, evm.TU.supercontig_7.31, evm.TU.supercontig_7.34, evm.TU.supercontig_7.53, evm.TU.supercontig_7.56, evm.TU.supercontig_7.60, evm.TU.supercontig_7.62, evm.TU.supercontig_7.89, evm.TU.supercontig_70.108, evm.TU.supercontig_70.124, evm.TU.supercontig_70.38, evm.TU.supercontig_70.44, evm.TU.supercontig_70.9, evm.TU.supercontig_701.1, evm.TU.supercontig_706.1, evm.TU.supercontig_71.3, evm.TU.supercontig_71.58, evm.TU.supercontig_710.2, evm.TU.supercontig_717.1, evm.TU.supercontig_72.45, evm.TU.supercontig_72.46,
evm.TU.supercontig_73.19, evm.TU.supercontig_73.39, evm.TU.supercontig_73.41, evm.TU.supercontig_73.43, evm.TU.supercontig_73.51, evm.TU.supercontig_73.69, evm.TU.supercontig_73.87, evm.TU.supercontig_737.3, evm.TU.supercontig_74.39, evm.TU.supercontig_74.41, evm.TU.supercontig_74.42, evm.TU.supercontig_74.68, evm.TU.supercontig_74.77, evm.TU.supercontig_75.103, evm.TU.supercontig_75.108, evm.TU.supercontig_75.30, evm.TU.supercontig_75.60, evm.TU.supercontig_75.78, evm.TU.supercontig_76.43, evm.TU.supercontig_76.65, evm.TU.supercontig_77.68, evm.TU.supercontig_77.96, evm.TU.supercontig_776.2, evm.TU.supercontig_78.17, evm.TU.supercontig_78.20,
evm.TU.supercontig_78.38, evm.TU.supercontig_78.39, evm.TU.supercontig_79.37, evm.TU.supercontig_79.64, evm.TU.supercontig_79.7, evm.TU.supercontig_792.3, evm.TU.supercontig_8.100, evm.TU.supercontig_8.135, evm.TU.supercontig_8.153, evm.TU.supercontig_8.18, evm.TU.supercontig_8.195, evm.TU.supercontig_8.196, evm.TU.supercontig_8.21, evm.TU.supercontig_8.210, evm.TU.supercontig_8.217, evm.TU.supercontig_8.224, evm.TU.supercontig_8.272, evm.TU.supercontig_8.283, evm.TU.supercontig_8.321, evm.TU.supercontig_8.36, evm.TU.supercontig_8.74, evm.TU.supercontig_8.91, evm.TU.supercontig_8.99, evm.TU.supercontig_80.12, evm.TU.supercontig_80.122,
evm.TU.supercontig_80.34, evm.TU.supercontig_80.35, evm.TU.supercontig_80.59, evm.TU.supercontig_80.81, evm.TU.supercontig_80.82, evm.TU.supercontig_80.87, evm.TU.supercontig_804.1, evm.TU.supercontig_807.1, evm.TU.supercontig_807.2, evm.TU.supercontig_808.3, evm.TU.supercontig_81.106, evm.TU.supercontig_81.137, evm.TU.supercontig_81.143, evm.TU.supercontig_81.20, evm.TU.supercontig_81.26, evm.TU.supercontig_81.4, evm.TU.supercontig_81.90, evm.TU.supercontig_813.1, evm.TU.supercontig_817.1, evm.TU.supercontig_817.4, evm.TU.supercontig_82.42, evm.TU.supercontig_82.43, evm.TU.supercontig_82.67, evm.TU.supercontig_824.1, evm.TU.supercontig_824.2,
evm.TU.supercontig_824.3, evm.TU.supercontig_828.3, evm.TU.supercontig_828.4, evm.TU.supercontig_829.5, evm.TU.supercontig_83.37, evm.TU.supercontig_83.54, evm.TU.supercontig_83.84, evm.TU.supercontig_837.2, evm.TU.supercontig_838.2, evm.TU.supercontig_84.113, evm.TU.supercontig_84.121, evm.TU.supercontig_84.128, evm.TU.supercontig_84.46, evm.TU.supercontig_85.102, evm.TU.supercontig_85.16, evm.TU.supercontig_85.31, evm.TU.supercontig_85.45, evm.TU.supercontig_85.59, evm.TU.supercontig_856.3, evm.TU.supercontig_857.1, evm.TU.supercontig_86.63, evm.TU.supercontig_87.22, evm.TU.supercontig_87.23, evm.TU.supercontig_87.26, evm.TU.supercontig_87.30,
evm.TU.supercontig_87.56, evm.TU.supercontig_87.75, evm.TU.supercontig_871.3, evm.TU.supercontig_88.53, evm.TU.supercontig_880.1, evm.TU.supercontig_886.2, evm.TU.supercontig_886.3, evm.TU.supercontig_887.1, evm.TU.supercontig_89.25, evm.TU.supercontig_89.64, evm.TU.supercontig_89.65, evm.TU.supercontig_89.68, evm.TU.supercontig_89.69, evm.TU.supercontig_898.2, evm.TU.supercontig_9.10, evm.TU.supercontig_9.11, evm.TU.supercontig_9.124, evm.TU.supercontig_9.161, evm.TU.supercontig_9.174, evm.TU.supercontig_9.182, evm.TU.supercontig_9.213, evm.TU.supercontig_9.214, evm.TU.supercontig_9.233, evm.TU.supercontig_9.235, evm.TU.supercontig_9.248,
evm.TU.supercontig_9.385, evm.TU.supercontig_9.386, evm.TU.supercontig_9.43, evm.TU.supercontig_9.48, evm.TU.supercontig_9.49, evm.TU.supercontig_9.71, evm.TU.supercontig_9.8, evm.TU.supercontig_9.9, evm.TU.supercontig_90.19, evm.TU.supercontig_90.24, evm.TU.supercontig_90.37, evm.TU.supercontig_903.2, evm.TU.supercontig_91.55, evm.TU.supercontig_91.79, evm.TU.supercontig_91.83, evm.TU.supercontig_92.106, evm.TU.supercontig_92.116, evm.TU.supercontig_92.48, evm.TU.supercontig_92.49, evm.TU.supercontig_92.6, evm.TU.supercontig_92.61, evm.TU.supercontig_920.1, evm.TU.supercontig_928.1, evm.TU.supercontig_94.12, evm.TU.supercontig_94.35,
evm.TU.supercontig_94.54, evm.TU.supercontig_94.70, evm.TU.supercontig_94.75, evm.TU.supercontig_942.1, evm.TU.supercontig_95.14, evm.TU.supercontig_95.24, evm.TU.supercontig_95.60, evm.TU.supercontig_95.71, evm.TU.supercontig_96.13, evm.TU.supercontig_965.1, evm.TU.supercontig_97.22, evm.TU.supercontig_97.26, evm.TU.supercontig_97.52, evm.TU.supercontig_97.58, evm.TU.supercontig_974.2, evm.TU.supercontig_98.63, evm.TU.supercontig_98.68, evm.TU.supercontig_984.1, evm.TU.supercontig_99.20, evm.TU.supercontig_99.41, evm.TU.supercontig_99.46, evm.TU.supercontig_99.56, gevm.TU.contig_24415.5, gevm.TU.contig_24654.1, gevm.TU.contig_25049.4,
gevm.TU.contig_26005.1, gevm.TU.contig_26005.2, gevm.TU.contig_26556.1, gevm.TU.contig_27582.2, gevm.TU.contig_28309.3, gevm.TU.contig_28448.3, gevm.TU.contig_28877.3, gevm.TU.contig_29045.1, gevm.TU.contig_29104.2, gevm.TU.contig_29173.2, gevm.TU.contig_29430.2, gevm.TU.contig_29936.1, gevm.TU.contig_30615.2, gevm.TU.contig_30677.1, gevm.TU.contig_30677.2, gevm.TU.contig_31481.2, gevm.TU.contig_32899.1, gevm.TU.contig_32899.2, gevm.TU.contig_33276.2, gevm.TU.contig_33779.2, gevm.TU.contig_35192.2, gevm.TU.contig_36505.2, gevm.TU.contig_37061.1, gevm.TU.contig_37061.2, gevm.TU.contig_38155.2,
gevm.TU.contig_38405.2, gevm.TU.contig_38884.2, gevm.TU.contig_40023.2, gevm.TU.contig_40499.1, gevm.TU.contig_40543.1, gevm.TU.contig_40543.2, gevm.TU.contig_44697.1
